L-tryptophan biosynthesis in Oceanobacillus bengalensis

Class: Amino-acid biosynthesis. Proteins placed by automatic annotation (unreviewed entries).

Sub-pathway: L-tryptophan from chorismate
Step 1 of 5: anthranilate synthase (EC 4.1.3.27). Genes: trpE (D8M05_06285, A0A494Z2V3)
  chorismate + L-glutamine = anthranilate + pyruvate + L-glutamate + H(+) [RHEA:21732]
Step 2 of 5: anthranilate phosphoribosyltransferase (EC 2.4.2.18). Genes: trpD (D8M05_06275, A0A494Z3H6)
  N-(5-phospho-beta-D-ribosyl)anthranilate + diphosphate = 5-phospho-alpha-D-ribose 1-diphosphate + anthranilate [RHEA:11768]
Step 5 of 5: tryptophan synthase (EC 4.2.1.20). Genes: trpB (D8M05_06265, A0A494Z2Z4), trpA (D8M05_06260, A0A494Z340)
  (1S,2R)-1-C-(indol-3-yl)glycerol 3-phosphate + L-serine = D-glyceraldehyde 3-phosphate + L-tryptophan + H2O [RHEA:10532]
